Phospholipid metabolism in Lactobacillus ultunensis DSM 16047

Class: Lipid metabolism. Proteins placed by automatic annotation (unreviewed entries).

Member: acyl phosphate:glycerol-3-phosphate acyltransferase (EC 2.3.1.275). Genes: plsY (HMPREF0548_1232, C2ENI6), plsY (HMPREF0548_1712, C2EPW6)
  an acyl phosphate + sn-glycerol 3-phosphate = a 1-acyl-sn-glycero-3-phosphate + phosphate [RHEA:34075]
Member: phosphate acyltransferase (EC 2.3.1.274). Genes: plsX (HMPREF0548_0843, C2EME7)
  a fatty acyl-[ACP] + phosphate = an acyl phosphate + holo-[ACP] [RHEA:42292]
